# Base excision repair - Bacterium AB1
KEGG pathway baab03410
Organism: Bacterium AB1 (Prokaryotes > Bacteria > unclassified Bacteria)
Derived from the reference map by orthology, which does not show that the pathway is active here.
Only part of this genome's gene assignments is listed here.
Class: Genetic Information Processing > Replication and repair

## Genes
  ligA (AB837_00048): DNA ligase (NAD+) [K01972; EC 6.5.1.2]
